RNA polymerase in Streptobacillus moniliformis DSM 12112

Genome GCF_000024565.1 (Fusobacteriota); 4 of 16 orthologous groups present.

- RpoA, DNA-directed RNA polymerase, alpha subunit/40 kD subunit (COG0202): SMON_RS01740 (WP_012858382.1, 322 aa)
- RpoB, DNA-directed RNA polymerase, beta subunit/140 kD subunit (COG0085): SMON_RS02470 (WP_012858518.1, 1152 aa)
- RpoC, DNA-directed RNA polymerase, beta' subunit/160 kD subunit (COG0086): SMON_RS02475 (WP_012858519.1, 1323 aa)
- RpoD, DNA-directed RNA polymerase, sigma subunit (sigma70/sigma32) (COG0568): SMON_RS02495 (WP_012858523.1, 379 aa), SMON_RS02975 (WP_012858610.1, 280 aa)
Not found in this genome: RpoE (COG1595), RpoE (COG3343), RpoEps (COG5503), RpoF (COG1460), RpoN (COG1508), RpoZ (COG1758), FliA (COG1191), RPB5 (COG2012), RPB7 (COG1095), RPB9 (COG1594), RPB11 (COG1761), RPC10 (COG1996)
